Organism: Manihot esculenta
Source: MapMan bin assignment (MapMan store resource 540) (part 1 of 2)

Subgroup 1 (8):
LOC110612125, LOC110627447, LOC110628185, LOC110621318, LOC110601681, LOC110609558, LOC122721322, LOC110622800

LRR-X families (22):
- LOC110619506 (phytosulfokine receptor 1)
- LOC110609784 (probably inactive leucine-rich repeat receptor-like protein kinase At5g48380)
- LOC110618023 (leucine-rich repeat receptor protein kinase EMS1)
- LOC110608556 (LRR receptor-like serine/threonine-protein kinase RGI5)
- LOC110622439 (leucine-rich repeat receptor-like tyrosine-protein kinase PXC3)
- LOC110628126 (probably inactive leucine-rich repeat receptor-like protein kinase At5g48380)
- LOC110618744 (probably inactive leucine-rich repeat receptor-like protein kinase At5g48380)
- LOC110627321 (systemin receptor SR160)
- LOC110604595 (serine/threonine-protein kinase BRI1-like 2)
- LOC110624278 (receptor-like protein kinase BRI1-like 3)
- LOC110630805 (probable LRR receptor-like serine/threonine-protein kinase At1g74360)
- manes.18g100200
- LOC110630072 (protein BRASSINOSTEROID INSENSITIVE 1)
- LOC110615970 (probable inactive receptor kinase At1g27190)
- LOC110601759 (phytosulfokine receptor 2)
- LOC110616117 (receptor-like protein kinase BRI1-like 3)
- LOC110629955 (probably inactive leucine-rich repeat receptor-like protein kinase At5g48380)
- LOC110627934 (putative serine/threonine-protein kinase)
- LOC110601904 (inactive LRR receptor-like serine/threonine-protein kinase BIR2)
- LOC110621429 (leucine-rich repeat receptor-like tyrosine-protein kinase PXC3)
- manes.s034500
- manes.15g139300

Subgroup 3 (43):
- LOC110606804 (receptor protein-tyrosine kinase CEPR1)
- LOC110604579 (receptor-like protein kinase HSL1)
- LOC110613359 (receptor-like protein kinase)
- LOC110611036 (LRR receptor-like serine/threonine-protein kinase GSO1)
- LOC110603667 (receptor-like protein kinase HSL1)
- LOC110614603 (leucine-rich repeat receptor-like serine/threonine-protein kinase RGI4)
- LOC110611186 (LRR receptor-like serine/threonine-protein kinase RGI1)
- LOC110608675 (LRR receptor-like serine/threonine-protein kinase RGI5)
- LOC110602292 (probable leucine-rich repeat receptor-like protein kinase At2g33170)
- LOC110618601 (leucine-rich repeat receptor-like serine/threonine-protein kinase BAM3)
- LOC110603025 (leucine-rich repeat receptor-like serine/threonine-protein kinase SKM1)
- LOC110629940 (leucine-rich repeat receptor-like serine/threonine-protein kinase BAM1)
- LOC110618008 (leucine-rich repeat receptor-like protein kinase TDR)
- LOC110604140 (receptor-like protein kinase)
- LOC110628130 (leucine-rich repeat receptor-like serine/threonine-protein kinase BAM1)
- LOC110616124 (receptor protein kinase CLAVATA1)
- LOC110601788 (LRR receptor-like serine/threonine-protein kinase RGI1)
- LOC110606457 (receptor-like protein kinase 7)
- LOC110629922 (LRR receptor-like serine/threonine-protein kinase HSL2)
- LOC110621605 (probable leucine-rich repeat receptor-like protein kinase At5g63930)
- LOC110606488 (LRR receptor-like serine/threonine-protein kinase RGI1)
- LOC110620068 (leucine-rich repeat receptor-like protein kinase PXL1)
- LOC110615251 (receptor-like protein kinase 7)
- LOC110609168 (receptor protein-tyrosine kinase CEPR2)
- LOC110616703 (leucine-rich repeat receptor-like protein kinase TDR)
- LOC110619797 (receptor-like protein kinase 7)
- LOC110617287 (leucine-rich repeat receptor-like serine/threonine-protein kinase RGI4)
- LOC110630341 (MDIS1-interacting receptor like kinase 1)
- LOC110629735 (LRR receptor-like serine/threonine-protein kinase RGI2)
- LOC110628475 (receptor-like protein kinase HSL1)
- LOC110622195 (probably inactive leucine-rich repeat receptor-like protein kinase At5g06940)
- LOC110600186 (leucine-rich repeat receptor-like protein kinase TDR)
- LOC110605748 (receptor protein-tyrosine kinase CEPR2)
- LOC110610631 (leucine-rich repeat receptor-like serine/threonine-protein kinase BAM3)
- LOC110604035 (leucine-rich repeat receptor-like serine/threonine-protein kinase BAM3)
- LOC110624407 (leucine-rich repeat receptor-like serine/threonine-protein kinase BAM3)
- LOC110612308 (probable leucine-rich repeat receptor-like protein kinase At2g33170)
- LOC110610390 (leucine-rich repeat receptor-like serine/threonine-protein kinase SKM1)
- LOC110628003 (MDIS1-interacting receptor like kinase 1)
- LOC110606082 (receptor protein-tyrosine kinase CEPR1)
- LOC110624440 (receptor-like protein kinase 7)
- LOC110606342 (LRR receptor-like serine/threonine-protein kinase RGI5)
- LOC110629986 (LRR receptor-like serine/threonine-protein kinase RGI3)

Subgroup 4 (77):
- LOC110600361 (putative leucine-rich repeat receptor-like serine/threonine-protein kinase At2g24130)
- LOC110600635 (probable LRR receptor-like serine/threonine-protein kinase At3g47570)
- LOC110605063 (probable LRR receptor-like serine/threonine-protein kinase At3g47570)
- LOC110605355 (probable LRR receptor-like serine/threonine-protein kinase At3g47570)
- LOC110605523 (LRR receptor-like serine/threonine-protein kinase FLS2)
- LOC110605867 (putative receptor-like protein kinase At3g47110)
- LOC110606899 (probable LRR receptor-like serine/threonine-protein kinase At3g47570)
- LOC110606946 (probable LRR receptor-like serine/threonine-protein kinase At3g47570)
- LOC110606947 (putative receptor-like protein kinase At3g47110)
- LOC110608645 (MDIS1-interacting receptor like kinase 2-like)
- LOC110609892 (probable LRR receptor-like serine/threonine-protein kinase At3g47570)
- LOC110610183 (MDIS1-interacting receptor like kinase 2)
- LOC110610350 (MDIS1-interacting receptor like kinase 2)
- LOC110611090 (probable LRR receptor-like serine/threonine-protein kinase At3g47570)
- LOC110611166 (probable leucine-rich repeat receptor-like protein kinase At1g35710)
- LOC110611294 (MDIS1-interacting receptor like kinase 2)
- LOC110611621 (MDIS1-interacting receptor like kinase 2)
- LOC110612292 (MDIS1-interacting receptor like kinase 2-like)
- LOC110612896 (probable leucine-rich repeat receptor-like protein kinase At1g35710)
- LOC110613047 (probable LRR receptor-like serine/threonine-protein kinase At3g47570)
- LOC110617178 (MDIS1-interacting receptor like kinase 2)
- LOC110617195 (LRR receptor kinase SERK2)
- LOC110617222 (putative leucine-rich repeat receptor-like serine/threonine-protein kinase At2g24130)
- LOC110618881 (putative receptor-like protein kinase At3g47110)
- LOC110619076 (putative receptor-like protein kinase At3g47110)
- LOC110619148 (probable LRR receptor-like serine/threonine-protein kinase At3g47570)
- LOC110619186 (MDIS1-interacting receptor like kinase 2)
- LOC110619187 (probable LRR receptor-like serine/threonine-protein kinase At3g47570)
- LOC110619192 (probable LRR receptor-like serine/threonine-protein kinase At3g47570)
- LOC110619562 (probable LRR receptor-like serine/threonine-protein kinase At3g47570)
- LOC110620395 (probable LRR receptor-like serine/threonine-protein kinase At3g47570)
- LOC110620747 (probable LRR receptor-like serine/threonine-protein kinase At3g47570)
- LOC110621529 (probable LRR receptor-like serine/threonine-protein kinase At3g47570)
- LOC110624177 (receptor kinase-like protein Xa21)
- LOC110624200 (putative receptor-like protein kinase At3g47110)
- LOC110624305 (probable LRR receptor-like serine/threonine-protein kinase At3g47570)
- LOC110624583 (probable LRR receptor-like serine/threonine-protein kinase At3g47570)
- LOC110624597 (probable LRR receptor-like serine/threonine-protein kinase At3g47570)
- LOC110624602 (putative receptor-like protein kinase At3g47110)
- LOC110624633 (probable LRR receptor-like serine/threonine-protein kinase At3g47570)
- LOC110624660 (putative receptor-like protein kinase At3g47110)
- LOC110624710 (probable LRR receptor-like serine/threonine-protein kinase At3g47570)
- LOC110624717 (probable LRR receptor-like serine/threonine-protein kinase At3g47570)
- LOC110625242 (probable LRR receptor-like serine/threonine-protein kinase At3g47570)
- LOC110625247 (probable LRR receptor-like serine/threonine-protein kinase At3g47570)
- LOC110625756 (putative leucine-rich repeat receptor-like serine/threonine-protein kinase At2g24130)
- LOC110625975 (MDIS1-interacting receptor like kinase 2)
- LOC110626042 (putative receptor-like protein kinase At3g47110)
- LOC110626157 (putative receptor-like protein kinase At3g47110)
- LOC110626313 (probable LRR receptor-like serine/threonine-protein kinase At3g47570)
- LOC110626389 (senescence-induced receptor-like serine/threonine-protein kinase)
- LOC110626391 (putative leucine-rich repeat receptor-like serine/threonine-protein kinase At2g19230)
- LOC110631102 (MDIS1-interacting receptor like kinase 2)
- LOC110631265 (probable LRR receptor-like serine/threonine-protein kinase At3g47570)
- LOC122721215 (probable LRR receptor-like serine/threonine-protein kinase At3g47570)
- manes.02g150400
- manes.02g194500
- manes.04g009300
- manes.07g016600
- manes.07g127700
- manes.07g128000
- manes.07g128100
- manes.08g090300
- manes.08g091000
- manes.10g015600
- manes.10g114600
- manes.10g114700
- manes.10g128300
- manes.11g119100
- manes.15g107200
- manes.18g127600
- manes.s047400
- manes.s057300
- manes.s072800
- manes.s077600
- manes.s086800
- manes.s091200

LRR-XIII families (7):
- LOC110601026 (receptor-like serine/threonine-protein kinase At1g78530)
- LOC110604275 (LRR receptor-like serine/threonine-protein kinase ERECTA)
- LOC110605008 (LRR receptor-like serine/threonine-protein kinase FEI 2)
- LOC110611904 (LRR receptor-like serine/threonine-protein kinase ERECTA)
- LOC110616736 (LRR receptor-like serine/threonine-protein kinase ERL1)
- LOC110616750 (LRR receptor-like serine/threonine-protein kinase FEI 2)
- LOC110631084 (LRR receptor-like serine/threonine-protein kinase FEI 2)

Subgroup 6 (3):
- LOC110601876 (probable LRR receptor-like serine/threonine-protein kinase At2g16250)
- LOC110607059 (probable LRR receptor-like serine/threonine-protein kinase At2g16250)
- LOC110615263 (probable LRR receptor-like serine/threonine-protein kinase At2g16250)

Subgroup 7 (8):
- LOC110610582 (receptor-like protein kinase HSL1)
- LOC110603307 (receptor-like protein kinase HSL1)
- LOC110630248 (LRR receptor-like serine/threonine-protein kinase RPK2)
- LOC110613395 (LRR receptor-like serine/threonine-protein kinase RPK2)
- LOC110603441 (receptor-like protein kinase 5)
- LOC110609009 (LRR receptor-like serine/threonine-protein kinase RPK2)
- LOC110614667 (LRR receptor-like serine/threonine-protein kinase RPK2)
- LOC110612021 (receptor-like protein kinase 5)

Subgroup 8 (34):
LOC110600047, LOC110601459, LOC110601473, LOC110606994, LOC110609025, LOC110609026, LOC110610115, LOC110611363, LOC110613443, LOC110615265, LOC110617563, LOC110618886, LOC110619305, LOC110620423, LOC110620542, LOC110622444, LOC110623715, LOC110624054, LOC110626361, LOC110626408, LOC110628715, LOC110629915, LOC110630084, LOC110630092, LOC110630560,
LOC110630580, LOC110630587, LOC122721180, manes.01g101900, manes.04g121700, manes.05g111500, manes.06g089400, manes.10g093600, manes.12g114600

Subgroup 9 (32):
LOC110604447, LOC110604754, manes.16g014600, manes.16g013900, LOC110616877, manes.16g014300, manes.16g014800, LOC110603951, manes.16g014200, LOC110603006, LOC110627764, LOC110604445, manes.16g014000, LOC110600908, LOC122722117, manes.16g015000, LOC110628264, LOC110610014, manes.16g013800, manes.16g017800, LOC110603871, LOC110604443, LOC110603009, LOC110604846, LOC122722125,
LOC110618746, manes.16g014900, LOC110601403, LOC110610013, LOC110603962, LOC110604444, LOC110601463

Subgroup 10 (11):
LOC110603624, LOC110612040, LOC110613324, LOC110613763, LOC110615515, LOC110617120, LOC110620625, LOC110623567, LOC110625543, LOC110628610, LOC110630204

Subgroup 11 (46):
LOC110619485, LOC110626044, LOC110623165, LOC110618902, LOC110628933, LOC110624016, LOC110608803, LOC110619157, manes.02g128900, LOC110618908, LOC110628068, manes.02g129000, LOC110606001, LOC110622380, LOC110620738, LOC110622417, LOC110628889, LOC110624861, LOC110620273, manes.s001300, LOC110622310, LOC110620764, LOC110621876, LOC110621786, manes.02g129200,
manes.12g123800, manes.13g103200, LOC110601179, LOC110625261, LOC110619787, LOC110627415, LOC110605502, manes.02g129400, LOC110606836, LOC110621699, LOC110622735, LOC110627509, LOC110619829, LOC110622420, LOC110610816, LOC110630488, LOC110631160, manes.02g129100, LOC110624258, manes.12g123600, manes.03g063500

Subgroup 12 (18):
LOC110630883, LOC110628283, LOC110629603, LOC110609715, LOC110604070, LOC110627794, LOC110628323, LOC110630140, LOC110612579, LOC110617316, LOC110610460, LOC110605356, LOC110628076, LOC110606818, LOC110609725, LOC110600328, LOC110630667, manes.15g024900

Subgroup 13 (9):
LOC110599619, LOC110599622, LOC110599625, LOC110608932, LOC110609762, LOC110615576, LOC110616925, LOC110616926, LOC110631330

Subgroup 14 (20):
- LOC110602378 (serine/threonine receptor-like kinase NFP)
- LOC110604637 (lysM domain receptor-like kinase 3)
- LOC110604785 (protein LYK2)
- LOC110607101 (lysM domain receptor-like kinase 4)
- LOC110610525 (lysM domain receptor-like kinase 3)
- LOC110612829 (lysM domain receptor-like kinase 3)
- LOC110612980 (serine/threonine receptor-like kinase NFP)
- LOC110618312 (lysM domain receptor-like kinase 3)
- LOC110619346 (lysM domain receptor-like kinase 3)
- LOC110623901 (lysM domain receptor-like kinase 3)
- LOC110626013 (lysM domain receptor-like kinase 3)
- LOC110627174 (lysM domain receptor-like kinase 4)
- LOC110627851 (lysM domain receptor-like kinase 4)
- LOC110628744 (chitin elicitor receptor kinase 1)
- LOC110629128 (lysM domain receptor-like kinase 3)
- LOC110629898 (lysM domain receptor-like kinase 4)
- LOC110629899 (serine/threonine receptor-like kinase NFP)
- LOC110629900 (lysM domain receptor-like kinase 4)
- LOC110630082 (lysM domain receptor-like kinase 3)
- LOC110630275 (wall-associated receptor kinase-like 1)

Subgroup 15 (10):
- LOC110606401 (proline-rich receptor-like protein kinase PERK4)
- LOC110609016 (proline-rich receptor-like protein kinase PERK8)
- LOC110612279 (proline-rich receptor-like protein kinase PERK15)
- LOC110617415 (proline-rich receptor-like protein kinase PERK9)
- LOC110623568 (proline-rich receptor-like protein kinase PERK4)
- LOC110625948 (proline-rich receptor-like protein kinase PERK15)
- LOC110630215 (proline-rich receptor-like protein kinase PERK13)
- LOC110630782 (proline-rich receptor-like protein kinase PERK9)
- LOC110630968 (proline-rich receptor-like protein kinase PERK8)
- manes.17g100300

Subgroup 16 (6):
LOC110619568, LOC110616026, LOC110619831, LOC110620708, LOC110608461, LOC110625236

G-Lectin families (79):
- LOC110627556 (G-type lectin S-receptor-like serine/threonine-protein kinase At2g19130)
- LOC110604854 (G-type lectin S-receptor-like serine/threonine-protein kinase At1g61370)
- LOC110608665 (putative receptor protein kinase ZmPK1)
- LOC110620185 (G-type lectin S-receptor-like serine/threonine-protein kinase SD3-1)
- LOC110604514 (G-type lectin S-receptor-like serine/threonine-protein kinase At4g27290)
- LOC110617183 (G-type lectin S-receptor-like serine/threonine-protein kinase RKS1)
- LOC110616861 (probable receptor-like protein kinase At5g20050)
- LOC110629967 (G-type lectin S-receptor-like serine/threonine-protein kinase At1g34300)
- manes.s052600
- manes.06g011100
- manes.06g026500
- manes.s039700
- manes.03g118000
- LOC110612115 (G-type lectin S-receptor-like serine/threonine-protein kinase At4g27290)
- LOC122721187 (G-type lectin S-receptor-like serine/threonine-protein kinase At4g27290)
- manes.s052400
- LOC110630507 (G-type lectin S-receptor-like serine/threonine-protein kinase At4g27290)
- LOC110607014 (putative receptor protein kinase ZmPK1)
- LOC110605306 (G-type lectin S-receptor-like serine/threonine-protein kinase B120)
- manes.06g011300
- LOC110604983 (G-type lectin S-receptor-like serine/threonine-protein kinase SD2-5)
- LOC110605309 (G-type lectin S-receptor-like serine/threonine-protein kinase At4g27290)
- LOC110622127 (G-type lectin S-receptor-like serine/threonine-protein kinase SD3-1)
- manes.16g018900
- LOC110618245 (G-type lectin S-receptor-like serine/threonine-protein kinase RKS1)
- manes.s052500
- manes.06g011900
- LOC110612118 (G-type lectin S-receptor-like serine/threonine-protein kinase At4g27290)
- manes.s040000
- LOC110630543 (G-type lectin S-receptor-like serine/threonine-protein kinase At4g03230)
- LOC110602855 (uncharacterized LOC110602855)
- LOC110603099 (uncharacterized LOC110603099)
- LOC110604565 (G-type lectin S-receptor-like serine/threonine-protein kinase RKS1)
- LOC110605013 (serine/threonine-protein kinase-like protein ACR4)
- LOC110618309 (G-type lectin S-receptor-like serine/threonine-protein kinase At5g24080)

MapMan bin: Protein modification > phosphorylation > TKL protein kinase superfamily
Identifier: 18.4.1
Parent bin: Protein modification > phosphorylation
Child terms with annotated genes: Protein modification > phosphorylation > TKL protein kinase superfamily > protein kinase (LRR-I) (8); Protein modification > phosphorylation > TKL protein kinase superfamily > LRR-X protein kinase families (22); Protein modification > phosphorylation > TKL protein kinase superfamily > protein kinase (LRR-XI) (43); Protein modification > phosphorylation > TKL protein kinase superfamily > protein kinase (LRR-XII) (77); Protein modification > phosphorylation > TKL protein kinase superfamily > LRR-XIII protein kinase families (7); Protein modification > phosphorylation > TKL protein kinase superfamily > protein kinase (LRR-XIV) (3); Protein modification > phosphorylation > TKL protein kinase superfamily > protein kinase (LRR-XV) (8); Protein modification > phosphorylation > TKL protein kinase superfamily > protein kinase (CrlRLK1) (34); Protein modification > phosphorylation > TKL protein kinase superfamily > protein kinase (DUF26) (32); Protein modification > phosphorylation > TKL protein kinase superfamily > protein kinase (Extensin) (11); Protein modification > phosphorylation > TKL protein kinase superfamily > protein kinase (L-lectin) (46); Protein modification > phosphorylation > TKL protein kinase superfamily > protein kinase (LRR-II) (18); Protein modification > phosphorylation > TKL protein kinase superfamily > protein kinase (LRK10-1-like) (9); Protein modification > phosphorylation > TKL protein kinase superfamily > protein kinase (LysM) (20); Protein modification > phosphorylation > TKL protein kinase superfamily > protein kinase (PERK) (10); Protein modification > phosphorylation > TKL protein kinase superfamily > protein kinase (RKF3) (6); Protein modification > phosphorylation > TKL protein kinase superfamily > G-Lectin protein kinase families (79); Protein modification > phosphorylation > TKL protein kinase superfamily > protein kinase (WAK/WAKL) (37); Protein modification > phosphorylation > TKL protein kinase superfamily > protein kinase (Crinkly-like) (7); Protein modification > phosphorylation > TKL protein kinase superfamily > protein kinase (C-Lectin) (2); Protein modification > phosphorylation > TKL protein kinase superfamily > URK kinase families (5); Protein modification > phosphorylation > TKL protein kinase superfamily > protein kinase (LRR-III) (48); Protein modification > phosphorylation > TKL protein kinase superfamily > protein kinase (MAP3K-RAF) (58); Protein modification > phosphorylation > TKL protein kinase superfamily > MLK protein kinase families (5); Protein modification > phosphorylation > TKL protein kinase superfamily > protein kinase (PERK-related) (7); Protein modification > phosphorylation > TKL protein kinase superfamily > receptor-like protein kinase (RLCK-II) (1); Protein modification > phosphorylation > TKL protein kinase superfamily > receptor-like protein kinase (RLCK-IV) (4); Protein modification > phosphorylation > TKL protein kinase superfamily > receptor-like protein kinase (RLCK-V) (13); Protein modification > phosphorylation > TKL protein kinase superfamily > receptor-like protein kinase (RLCK-VI) (19); Protein modification > phosphorylation > TKL protein kinase superfamily > RLCK-VII receptor-like protein kinase families (63); Protein modification > phosphorylation > TKL protein kinase superfamily > RLCK-VIII receptor-like protein kinase families (7); Protein modification > phosphorylation > TKL protein kinase superfamily > RLCK-IX receptor-like protein kinase families (22); Protein modification > phosphorylation > TKL protein kinase superfamily > protein kinase (LRR-IV) (5); Protein modification > phosphorylation > TKL protein kinase superfamily > receptor-like protein kinase (RLCK-X) (4); Protein modification > phosphorylation > TKL protein kinase superfamily > receptor-like protein kinase (RLCK-XI) (4); Protein modification > phosphorylation > TKL protein kinase superfamily > receptor-like protein kinase (RLCK-XII) (10); Protein modification > phosphorylation > TKL protein kinase superfamily > receptor-like protein kinase (RLCK-XV) (4); Protein modification > phosphorylation > TKL protein kinase superfamily > receptor-like protein kinase (RLCK-Os) (2); Protein modification > phosphorylation > TKL protein kinase superfamily > protein kinase (LRR-V) (8); Protein modification > phosphorylation > TKL protein kinase superfamily > LRR-VI protein kinase families (14); Protein modification > phosphorylation > TKL protein kinase superfamily > protein kinase (LRR-VII) (11); Protein modification > phosphorylation > TKL protein kinase superfamily > LRR-VIII protein kinase families (24); Protein modification > phosphorylation > TKL protein kinase superfamily > protein kinase (LRR-IX) (8)
